# RNA biosynthesis > transcriptional regulation > C2C2 transcription factor superfamily > GATA trancription factor families > transcription factor (D-GATA)

Organism: Sequoiadendron giganteum
Source: MapMan bin assignment (PLAZA 5.0)

Genes assigned to this bin (1):
- SEGI_21406

Identifier: 15.5.1.3.3
Parent bin: RNA biosynthesis > transcriptional regulation > C2C2 transcription factor superfamily > GATA trancription factor families
